5-phospho-alpha-D-ribose 1-diphosphate biosynthesis in Aerococcus sanguinicola

Class: Metabolic intermediate biosynthesis. Proteins placed by automatic annotation (unreviewed entries).

Sub-pathway: 5-phospho-alpha-D-ribose 1-diphosphate from D-ribose 5-phosphate (route I)
Step 1 of 1: ribose-phosphate diphosphokinase (EC 2.7.6.1). Genes: prs (AWM72_03345, A0A0X8FB07)
  D-ribose 5-phosphate + ATP = 5-phospho-alpha-D-ribose 1-diphosphate + AMP + H(+) [RHEA:15609]
